Organism: Geopseudomonas guangdongensis. Proteins placed by automatic annotation (unreviewed entries).

Sub-pathway: agmatine from L-arginine
Step 1 of 1: arginine decarboxylase (EC 4.1.1.19). Genes: speA (SAMN05216580_1422, A0A1H2FVA4)
  L-arginine + H(+) = agmatine + CO2 [RHEA:17641]

Pathway: agmatine biosynthesis (amine and polyamine biosynthesis) in Geopseudomonas guangdongensis.
